Dimethylallyl diphosphate biosynthesis in Cecembia rubra

Class: Isoprenoid biosynthesis. Proteins placed by automatic annotation (unreviewed entries).

Sub-pathway: dimethylallyl diphosphate from (2E)-4-hydroxy-3-methylbutenyl diphosphate
Step 1 of 1: 4-hydroxy-3-methylbut-2-enyl diphosphate reductase (EC 1.17.7.4). Genes: ispH (CLV48_10516, A0A2P8E4D8)
  isopentenyl diphosphate + 2 oxidized [2Fe-2S]-[ferredoxin] + H2O = (2E)-4-hydroxy-3-methylbut-2-enyl diphosphate + 2 reduced [2Fe-2S]-[ferredoxin] + 2 H(+) [RHEA:24488]
  dimethylallyl diphosphate + 2 oxidized [2Fe-2S]-[ferredoxin] + H2O = (2E)-4-hydroxy-3-methylbut-2-enyl diphosphate + 2 reduced [2Fe-2S]-[ferredoxin] + 2 H(+) [RHEA:24825]
Step 1 of 1: 4-hydroxy-3-methylbut-2-enyl diphosphate reductase (EC 1.17.7.4). Genes: ispH (CLV48_103184, A0A2P8E860)
  dimethylallyl diphosphate + 2 oxidized [2Fe-2S]-[ferredoxin] + H2O = (2E)-4-hydroxy-3-methylbut-2-enyl diphosphate + 2 reduced [2Fe-2S]-[ferredoxin] + 2 H(+) [RHEA:24825]
  isopentenyl diphosphate + 2 oxidized [2Fe-2S]-[ferredoxin] + H2O = (2E)-4-hydroxy-3-methylbut-2-enyl diphosphate + 2 reduced [2Fe-2S]-[ferredoxin] + 2 H(+) [RHEA:24488]
